Organism: Malus domestica
Source: MdomesticaCyc enzyme list, placed on PMN pathways by enzyme name (computationally predicted pathway/genome database)

Reaction steps:
1. 2'-deoxyadenosine + ATP => H+ + dAMP + ADP (EC 2.7.1.74, 2.7.1.76, 2.7.1.145)
   enzyme: 2'-deoxyadenosine kinase, encoded by MD05G1093300, MD10G1100400
2. ATP + dAMP => ADP + dADP (EC 2.7.4.13, 2.7.4.11)
   no enzyme is linked to this step in the database
3. ATP + dADP => ADP + dATP (EC 2.7.4.6)
   no enzyme is linked to this step in the database
4. 2'-deoxyguanosine + ATP => H+ + dGMP + ADP (EC 2.7.1.74, 2.7.1.113, 2.7.1.145)
   enzyme: 2'-deoxyguanosine kinase, encoded by MD05G1093300, MD10G1100400
5. ATP + dGMP <=> ADP + dGDP (EC 2.7.4.13, 2.7.4.12)
   no enzyme is linked to this step in the database
6. ATP + dGDP => ADP + dGTP (EC 2.7.4.6)
   no enzyme is linked to this step in the database

Genes (2): MD05G1093300, MD10G1100400

The pathway described above is: purine deoxyribonucleosides salvage

Identifier: PWY-7224
Pathway class: Metabolic Clusters; Purine Nucleotide Salvage
Evidence in the reference record: experimental

Summary (from the reference record of this pathway):
General Background Deoxyribonucleotides are synthesised de novo at the diphosphate level through reduction of the 2’-hydroxyl group of the corresponding ribonucleotides (see adenosine deoxyribonucleotides de novo biosynthesis II and guanosine deoxyribonucleotides de novo biosynthesis II). This reduction is mediated by the key enzyme ribonucleoside-diphosphate reductase. The de novo synthesis of ribonucleotides is very expensive, and organisms have adapted to salvage potential precursors from their environment. Since nucleotides can not be imported into the cell due to the negative charge of the phosphate groups, salvage is limited to free bases and nucleosides. Salvage is very important for many types of organisms and cells. It has been shown that in quiescent or terminally differentiated mammalian cells, resting in the G0 phase, ribonucleotide reductase is not produced due to a block during transcription and the cells rely on salvage for deoxyribonucleotides for DNA repair [PMID 3044582, 1696835]. Similarly, the salvage pathway is the sole provider of deoxyribonucleotides to be used in DNA repair or mitochondrial DNA replication in G1 cells. The deoxyribonucleosides enter through the cell membrane by facilitated diffusion via a low affinity, high capacity, non-concentrative nucleoside carrier protein with a wide specificity, possessed by almost all animal cells [PMID 3048401]. The next step in the salvage pathway is the phosphorylation of the nucleosides to monophosphates. Once phosphorylation occurs, the nucleotides are trapped intracellularly due to their negative charge. About This Pathway The salvage of purine deoxynucleosides to deoxynucleotides is common, but not universal. For example, the yeast Saccharomyces cerevisiae does not have the enzymes that phosphorylate purine deoxynucleosides to deoxynucleoside monophopsphates, and thus is not able to utilize this salvage pathway. Mammalian cells contain four principal nucleoside kinase salvage enzymes, namely deoxycytidine kinase (DCK, EC 2.7.1.74), thymidine kinases 1 and 2 (TK1 and TK2, EC 2.7.1.21), and deoxyguanosine kinase (DGUOK, EC 2.7.1.113). In addition, adenosine kinase (ADK, EC 2.7.1.20) should also be considered a deoxyribonucleoside salvage enzyme, because it is can phosphorylate 2'-deoxyadenosine, although with much lower efficiency that the other enzymes [PMID 7494863]. The phosphorylation of purine deoxyribonucleosides in mammalian cells is mediated predominantly by two of these enzymes, the cytosolic deoxycytidine kinase (DCK) and the mitochondrial deoxyguanosine kinase (DGUOK). The mitochondrial deoxyguanosine kinase is responsible for phosphorylation of purine deoxyribonucleosides in the mitochondrial matrix. It phosphorylate 2'-deoxyguanosine and 2'-deoxyinosine with high affinity (Km < 25 μM) and 2'-deoxyadenosine with lower affinity (Km > 60 μM) [PMID 6295492]. Despite of its name, deoxycytidine kinase catalyzes the phosphorylation of not only 2'-deoxycytidine but also 2'-deoxyadenosine and 2'-deoxyguanosine [PMID 3030413, 7494863]. The enzyme can utilize either ATP or UTP as phosphoryl donors, and based on comparison of in vitro kinetic data of cytarabine phosphorylation by both compounds it has been suggested that UTP is the in vivo relevant donor [PMID 2021937, 1406603]. While there do not appear to exist dedicated enzymes that catalyze the phosphorylation of deoxyribonucleoside 5'-monophosphates to the diphosphate form, the enzymes that catalyze the phosphorylation of ribonucleoside monophosphates, namely adenylate kinase (EC 2.7.4.3) and guanylate kinase (EC 2.7.4.8), appear to also catalyze the reaction with the deoxynucleotides in all species studied so far [PMID 11008000]. Once the diphosphate forms are generated, they are phosphorylated to the triphosphate forms by the broad-substrate range nucleoside-diphosphate kinase (EC 2.7.4.6) [PMID 1659321, 12009894].
